Pathway: Vitamin B6 metabolism - Mycolicibacterium gilvum PYR-GCK
KEGG pathway mgi00750
Organism: Mycolicibacterium gilvum PYR-GCK (Prokaryotes > Bacteria > Actinomycetota > Mycolicibacterium)
Genes are placed on KEGG's reference pathway by orthology. The organism may not use every step.
Class: Metabolism > Metabolism of cofactors and vitamins

[Reactions]
* 2-Oxo-3-hydroxy-4-phosphobutanoate <=> O-Phospho-4-hydroxy-L-threonine. O-Phospho-4-hydroxy-L-threonine + 2-Oxoglutarate <=> 2-Oxo-3-hydroxy-4-phosphobutanoate + L-Glutamate (R05085, EC 2.6.1.52). Catalysed by phosphoserine aminotransferase: Mflv_1718.
* Pyridoxine phosphate => Pyridoxal phosphate. Pyridoxine phosphate + Oxygen <=> Hydrogen peroxide + Pyridoxal phosphate (R00278, EC 1.4.3.5). Catalysed by pyridoxamine 5'-phosphate oxidase: Mflv_1727.
* D-Ribose 5-phosphate + D-Glyceraldehyde 3-phosphate + L-Glutamine => Pyridoxal phosphate. D-Ribose 5-phosphate + D-Glyceraldehyde 3-phosphate + L-Glutamine <=> Pyridoxal phosphate + L-Glutamate + 3 H2O + Orthophosphate (R10089, EC 4.3.3.6). Catalysed by pyridoxal 5'-phosphate synthase pdxS subunit: Mflv_3832; pyridoxal 5'-phosphate synthase pdxT subunit: Mflv_3830.
* O-Phospho-4-hydroxy-L-threonine => 4-Hydroxy-L-threonine. O-Phospho-4-hydroxy-L-threonine + H2O <=> 4-Hydroxy-L-threonine + Orthophosphate (R05086, EC 4.2.3.1). Catalysed by threonine synthase: Mflv_2299.
* Pyridoxine <=> Pyridoxal. Pyridoxine + NADP+ <=> Pyridoxal + NADPH + H+ (R01708, EC 1.1.1.65). Catalysed by pyridoxine 4-dehydrogenase: Mflv_0942, Mflv_1329.
* Pyridoxine <=> Pyridoxal. Pyridoxine + Oxygen <=> Pyridoxal + Hydrogen peroxide (R01711, EC 1.4.3.5). Catalysed by pyridoxamine 5'-phosphate oxidase: Mflv_1727.
* Pyridoxamine phosphate => Pyridoxal phosphate. Pyridoxamine phosphate + H2O + Oxygen <=> Pyridoxal phosphate + Ammonia + Hydrogen peroxide (R00277, EC 1.4.3.5). Catalysed by pyridoxamine 5'-phosphate oxidase: Mflv_1727.
* Pyridoxamine <=> Pyridoxal. Pyridoxamine + H2O + Oxygen <=> Pyridoxal + Ammonia + Hydrogen peroxide (R01710, EC 1.4.3.5). Catalysed by pyridoxamine 5'-phosphate oxidase: Mflv_1727.

[Modules complete in this genome]
* Pyridoxal phosphate biosynthesis, R5P + glyceraldehyde-3P + glutamine => pyridoxal-P (M00916)
